Pathway: Histidine metabolism - Guyparkeria halophila
KEGG pathway ghl00340
Organism: Guyparkeria halophila (Prokaryotes > Bacteria > other Gammaproteobacteria > Guyparkeria)
Derived from the reference map by orthology, which does not show that the pathway is active here.
Class: Metabolism > Amino acid metabolism

## Histidine biosynthesis, PRPP => histidine (module M00026, complete in this genome)
1) 5-Phospho-alpha-D-ribose 1-diphosphate <=> 1-(5-Phospho-D-ribosyl)-ATP. 1-(5-Phospho-D-ribosyl)-ATP + Diphosphate <=> ATP + 5-Phospho-alpha-D-ribose 1-diphosphate (R01071, EC 2.4.2.17). Catalysed by ATP phosphoribosyltransferase: GM160_06820; ATP phosphoribosyltransferase regulatory subunit: GM160_09600.
2) 1-(5-Phospho-D-ribosyl)-ATP => Phosphoribosyl-AMP. 1-(5-Phospho-D-ribosyl)-ATP + H2O <=> Phosphoribosyl-AMP + Diphosphate (R04035, EC 3.6.1.31). Catalysed by phosphoribosyl-ATP pyrophosphohydrolase: GM160_00660.
3) Phosphoribosyl-AMP => 5-(5-Phospho-D-ribosylaminoformimino)-1-(5-phosphoribosyl)-imidazole-4-carboxamide. Phosphoribosyl-AMP + H2O <=> 5-(5-Phospho-D-ribosylaminoformimino)-1-(5-phosphoribosyl)-imidazole-4-carboxamide (R04037, EC 3.5.4.19). Catalysed by phosphoribosyl-AMP cyclohydrolase: hisI (GM160_00665).
4) 5-(5-Phospho-D-ribosylaminoformimino)-1-(5-phosphoribosyl)-imidazole-4-carboxamide <=> N-(5'-Phospho-D-1'-ribulosylformimino)-5-amino-1-(5''-phospho-D-ribosyl)-4-imidazolecarboxamide (R04640, EC 5.3.1.16). Catalysed by phosphoribosylformimino-5-aminoimidazole carboxamide ribotide isomerase: hisA (GM160_00675).
5) N-(5'-Phospho-D-1'-ribulosylformimino)-5-amino-1-(5''-phospho-D-ribosyl)-4-imidazolecarboxamide => D-erythro-1-(Imidazol-4-yl)glycerol 3-phosphate. N-(5'-Phospho-D-1'-ribulosylformimino)-5-amino-1-(5''-phospho-D-ribosyl)-4-imidazolecarboxamide + L-Glutamine <=> D-erythro-1-(Imidazol-4-yl)glycerol 3-phosphate + 1-(5'-Phosphoribosyl)-5-amino-4-imidazolecarboxamide + L-Glutamate (R04558, EC 4.3.2.10). Catalysed by imidazole glycerol-phosphate synthase subunit HisF: hisF (GM160_00670); imidazole glycerol-phosphate synthase subunit HisH: hisH (GM160_00680).
6) D-erythro-1-(Imidazol-4-yl)glycerol 3-phosphate => 3-(Imidazol-4-yl)-2-oxopropyl phosphate. D-erythro-1-(Imidazol-4-yl)glycerol 3-phosphate <=> 3-(Imidazol-4-yl)-2-oxopropyl phosphate + H2O (R03457, EC 4.2.1.19). Catalysed by imidazoleglycerol-phosphate dehydratase: hisB (GM160_00685).
7) 3-(Imidazol-4-yl)-2-oxopropyl phosphate <=> L-Histidinol phosphate. L-Histidinol phosphate + 2-Oxoglutarate <=> 3-(Imidazol-4-yl)-2-oxopropyl phosphate + L-Glutamate (R03243, EC 2.6.1.9). Catalysed by histidinol-phosphate aminotransferase: GM160_06810, GM160_08340.
8) L-Histidinol phosphate => L-Histidinol. L-Histidinol phosphate + H2O <=> L-Histidinol + Orthophosphate (R03013, EC 3.1.3.15). Catalysed by histidinol-phosphatase: GM160_09405; histidinol-phosphatase: GM160_09335.
9) L-Histidinol => L-Histidinal. L-Histidinol + NAD+ <=> L-Histidinal + NADH + H+ (R03012, EC 1.1.1.23). Catalysed by histidinol dehydrogenase: hisD (GM160_06815).
10) L-Histidinal => L-Histidine. L-Histidinal + H2O + NAD+ <=> L-Histidine + NADH + H+ (R01163, EC 1.1.1.23). Catalysed by histidinol dehydrogenase: hisD.

## Further reactions
  L-Glutamate + L-Cysteine => gamma-L-Glutamyl-L-cysteine. ATP + L-Glutamate + L-Cysteine <=> ADP + Orthophosphate + gamma-L-Glutamyl-L-cysteine (R00894, EC 6.3.2.2). Catalysed by glutamate---cysteine ligase: gshA (GM160_00875).

## Modules complete in this genome
  Histidine biosynthesis, PRPP => histidine (M00026)
